A KEGG organism pathway
Organism: Paenibacillus hebaui QZ-Y1
Derived from the reference map by orthology, which does not show that the pathway is active here.
Only part of this genome's gene assignments is listed here.

## Reactions
  D-Ribose 5-phosphate + D-Glyceraldehyde 3-phosphate + L-Glutamine => Pyridoxal phosphate. D-Ribose 5-phosphate + D-Glyceraldehyde 3-phosphate + L-Glutamine <=> Pyridoxal phosphate + L-Glutamate + 3 H2O + Orthophosphate (R10089, EC 4.3.3.6). Catalysed by pyridoxal 5'-phosphate synthase pdxS subunit: pdxS (ACR32F_00435).

The pathway described above: Vitamin B6 metabolism - Paenibacillus hebaui QZ-Y1
KEGG pathway pheb00750
Class: Metabolism > Metabolism of cofactors and vitamins
